Primary bile acid biosynthesis in Bacteroides zhangwenhongii
Subsystem of 2650157.13 (emmamglass/ProbioticsAndWomensHealth), a genome-scale metabolic model of Bacteroides zhangwenhongii. It holds 4 reactions and 2 genes.
The model file names no subsystems; reactions are grouped by the subsystem or pathway that their identifiers have in BiGG, VMH, KEGG or MetaCyc, so a group may be only a fragment of its pathway.
Identifiers like parc:CI960_12015 are KEGG genes, often of other species, which seem to stand in for this genome's matching genes.

reaction | equation | compartment | EC | gene rule | PMID
rxn02795_c: Glycochenodeoxycholate amidohydrolase | Glycochenodeoxycholate + H2O <-> Chenodiol + Glycine | cytosol | 3.5.1.24 | parc:CI960_12015 or lss:NCTC12082_00361 | -
rxn04068_c: Glycocholate amidohydrolase | Glycocholate + H2O <-> Cholate + Glycine | cytosol | 3.5.1.24 | parc:CI960_12015 or lss:NCTC12082_00361 | -
rxn02015_c: Taurocholate amidohydrolase | Taurocholate + H2O <-> Taurine + Cholate | cytosol | 3.5.1.24 | parc:CI960_12015 or lss:NCTC12082_00361 | -
rxn02796_c: chenodeoxycholoyltaurine amidohydrolase | Taurochenodeoxycholate + H2O <-> Taurine + Chenodiol | cytosol | 3.5.1.24, 3.5.1.74 | parc:CI960_12015 or lss:NCTC12082_00361 | -